One subsystem of EMBL GEMs Legionella lansingensis DSM 19556 ATCC 49751, a genome-scale metabolic model of Legionella lansingensis DSM 19556 ATCC 49751: 4 reactions and 4 genes.
The model file names no subsystems; reactions are grouped by the subsystem or pathway that their identifiers have in BiGG, VMH, KEGG or MetaCyc, so a group may be only a fragment of its pathway.

1. 2-oxoglutarate synthase (rev), EC 1.2.7.3
   2-Oxoglutarate + CoA + H+ + Oxidized ferredoxin -> CO2 + Succinyl-CoA + Reduced ferredoxin  (cytosol)

2. Pyruvate carboxylase, EC 6.4.1.1
   ATP + Bicarbonate + Pyruvate -> ADP + H+ + Oxaloacetate + Phosphate  (cytosol)
   Genes: WP_028373220.1

3. Pyruvate dehydrogenase (dihydrolipoamide dehydrogenase) reversible, EC 1.8.1.4
   NAD+ + Dihydrolipoamide -> H+ + NADH + Lipoamide  (cytosol)
   Genes: WP_028372460.1 or WP_028372752.1

4. Oxoglutarate dehydrogenase (lipoamide), EC 1.2.4.2
   2-Oxoglutarate + H+ + Lipoamide <-> CO2 + S Succinyldihydrolipoamide  (cytosol)
   Genes: WP_028372635.1

Genes: WP_028372635.1, WP_028373220.1, WP_028372460.1, WP_028372752.1

Subsystem: TCA cycle